NAD(+) biosynthesis in Pieris macdunnoughi

Class: Cofactor biosynthesis. Proteins placed by automatic annotation (unreviewed entries).

Sub-pathway: nicotinate D-ribonucleotide from nicotinate
Step 1 of 1: nicotinate phosphoribosyltransferase (EC 6.3.4.21). Genes: PMACD_LOCUS3058 (A0A821NYZ7)
  5-phospho-alpha-D-ribose 1-diphosphate + nicotinate + ATP + H2O = nicotinate beta-D-ribonucleotide + ADP + phosphate + diphosphate [RHEA:36163]

Sub-pathway: deamido-NAD(+) from nicotinate D-ribonucleotide
Step 1 of 1: nicotinate-nucleotide adenylyltransferase (EC 2.7.7.18). Genes: PMACD_LOCUS5982 (A0A821RHF8)
  nicotinate beta-D-ribonucleotide + ATP + H(+) = deamido-NAD(+) + diphosphate [RHEA:22860]

Sub-pathway: NAD(+) from deamido-NAD(+) (L-Gln route)
Step 1 of 1: NAD(+) synthase (glutamine-hydrolyzing) (EC 6.3.5.1). Genes: PMACD_LOCUS7432 (A0A821SIK0)
  deamido-NAD(+) + L-glutamine + ATP + H2O = L-glutamate + AMP + diphosphate + NAD(+) + H(+) [RHEA:24384]

Sub-pathway: quinolinate from L-kynurenine
Step 1 of 3: kynurenine 3-monooxygenase (EC 1.14.13.9). Genes: PMACD_LOCUS6524 (A0A821RKZ4)
  L-kynurenine + NADPH + O2 + H(+) = 3-hydroxy-L-kynurenine + NADP(+) + H2O [RHEA:20545]
Step 2 of 3: kynureninase (EC 3.7.1.3). Genes: PMACD_LOCUS7924 (A0A821SJY1)
  3-hydroxy-L-kynurenine + H2O = 3-hydroxyanthranilate + L-alanine + H(+) [RHEA:25143]
  L-kynurenine + H2O = anthranilate + L-alanine + H(+) [RHEA:16813]
